# Bacterial chemotaxis - Oligella ureolytica
KEGG pathway oue02030
Organism: Oligella ureolytica (Prokaryotes > Bacteria > Betaproteobacteria > Oligella)
Projected from a reference pathway through KEGG orthologs, so not all of it need apply to this organism.
Class: Cellular Processes > Cell motility

Chemotaxis is the process by which cells sense chemical gradients in their environment and then move towards more favorable conditions. In chemotaxis, events at the receptors control autophosphorylation of the CheA histidine kinase, and the phosphohistidine is the substrate for the response regulator CheY, which catalyzes the transfer of the phosphoryl group to a conserved aspartate. The resulting CheY-P can interact with the switch mechanism in the motor. This interaction causes a change in behavior, such as in direction or speed of rotation of flagella.

Interactions and regulation (reference wiring, genes placed by orthology):
- Key: -> activation, -| inhibition, => induced expression, =| repressed expression, --- binding, -+- dissociation, ..> indirect effect, -/- lost interaction, ... state change.
- I6G29_07790 [cheA] -> cheY; I6G29_07805 [cheB] (phosphorylation)
- I6G29_07805 [cheB] -> I6G29_07900 [tsr]; I6G29_07770 [aer] (demethylation, inhibition)
- I6G29_07770 [aer] -> the complex of I6G29_07795 [cheW] + I6G29_07790 [cheA]
- I6G29_07900 [tsr] -> the complex of I6G29_07795 [cheW] + I6G29_07790 [cheA]
- cheY ..> the complex of fliN + fliM + fliG
- the complex of fliN + fliM + fliG ..> the complex of motA + motB
- I6G29_07800 [cheR] -> I6G29_07900 [tsr]; I6G29_07770 [aer] (methylation, inhibition)
- I6G29_07815 [cheZ] -| cheY (dephosphorylation)
- fliN -| cheY (dephosphorylation)
- Serine -> I6G29_07900 [tsr]

Genes:
- I6G29_07900: HAMP domain-containing protein [K05874]
- I6G29_07770: PAS domain S-box protein [K03776]
- I6G29_07790: chemotaxis protein CheW [K03407; EC 2.7.13.3]
- I6G29_07795: purine-binding chemotaxis protein CheW [K03408]
- cheY (I6G29_07810): chemotaxis response regulator CheY [K03413]
- I6G29_07815: protein phosphatase CheZ [K03414]
- I6G29_07805: chemotaxis response regulator protein-glutamate methylesterase [K03412; EC 3.1.1.61, 3.5.1.44]
- I6G29_07800: chemotaxis protein CheR [K00575; EC 2.1.1.80]
- fliG (I6G29_07955): flagellar motor switch protein FliG [K02410]
- fliM (I6G29_07925): flagellar motor switch protein FliM [K02416]
- fliN (I6G29_07920): flagellar motor switch protein FliN [K02417]
- motA (I6G29_07775): flagellar motor stator protein MotA [K02556]
- motB (I6G29_07780): flagellar motor protein MotB [K02557]
